# One carbon pool by folate - Numida meleagris (helmeted guineafowl)
KEGG pathway nmel00670
Organism: Numida meleagris (helmeted guineafowl) (Eukaryotes > Animals > Birds > Galliformes)
Projected from a reference pathway through KEGG orthologs, so not all of it need apply to this organism.
Class: Metabolism > Metabolism of cofactors and vitamins

C1-unit interconversion, eukaryotes (module M00141, complete in this genome)
(1) Tetrahydrofolate <=> 5,10-Methylenetetrahydrofolate. 5,10-Methylenetetrahydrofolate + Glycine + H2O <=> Tetrahydrofolate + L-Serine (R00945, EC 2.1.2.1). Catalysed by glycine hydroxymethyltransferase: 110391791, SHMT1 (110405616).
(2) 5,10-Methylenetetrahydrofolate <=> 5,10-Methenyltetrahydrofolate. 5,10-Methylenetetrahydrofolate + NADP+ <=> 5,10-Methenyltetrahydrofolate + NADPH (R01220, EC 1.5.1.5). Catalysed by methylenetetrahydrofolate dehydrogenase (NADP+) / methenyltetrahydrofolate cyclohydrolase / formyltetrahydrofolate synthetase: MTHFD1 (110401467). Alternatively: 5,10-Methylenetetrahydrofolate + NAD+ <=> 5,10-Methenyltetrahydrofolate + NADH (R01218, EC 1.5.1.15). Catalysed by methylenetetrahydrofolate dehydrogenase(NAD+) / 5,10-methenyltetrahydrofolate cyclohydrolase: MTHFD2 (110387225), MTHFD2L (110397997).
(3) 5,10-Methenyltetrahydrofolate <=> 10-Formyltetrahydrofolate. 5,10-Methenyltetrahydrofolate + H2O <=> 10-Formyltetrahydrofolate + H+ (R01655, EC 3.5.4.9). Catalysed by methylenetetrahydrofolate dehydrogenase (NADP+) / methenyltetrahydrofolate cyclohydrolase / formyltetrahydrofolate synthetase: MTHFD1; methylenetetrahydrofolate dehydrogenase(NAD+) / 5,10-methenyltetrahydrofolate cyclohydrolase: MTHFD2, MTHFD2L.
(4) 10-Formyltetrahydrofolate <=> Tetrahydrofolate. Tetrahydrofolate + Formate + ATP <=> ADP + Orthophosphate + 10-Formyltetrahydrofolate (R00943, EC 6.3.4.3). Catalysed by methylenetetrahydrofolate dehydrogenase (NADP+) / methenyltetrahydrofolate cyclohydrolase / formyltetrahydrofolate synthetase: MTHFD1; monofunctional C1-tetrahydrofolate synthase, mitochondrial: MTHFD1L (110395592).

Methionine degradation (module M00035, complete in this genome)
(1) L-Methionine => S-Adenosyl-L-methionine. Orthophosphate + Diphosphate + S-Adenosyl-L-methionine <=> ATP + L-Methionine + H2O (R00177, EC 2.5.1.6). Catalysed by S-adenosylmethionine synthetase: MAT2A (110387028), 110390234, 110399378, MAT2B (110405181).
(2) S-Adenosyl-L-methionine => S-Adenosyl-L-homocysteine. S-Adenosyl-L-methionine + DNA cytosine <=> S-Adenosyl-L-homocysteine + 5-Methylcytosine in DNA (R04858, EC 2.1.1.37). Catalysed by DNA (cytosine-5)-methyltransferase 3: DNMT3A (110395923).
(3) S-Adenosyl-L-homocysteine => L-Homocysteine. S-Adenosyl-L-homocysteine + H2O <=> Adenosine + L-Homocysteine (R00192, EC 3.13.2.1). Catalysed by adenosylhomocysteinase: AHCYL1 (110388065), AHCYL2 (110392187), AHCY (110408201).
(4) L-Serine + L-Homocysteine => L-Cystathionine. L-Serine + L-Homocysteine <=> L-Cystathionine + H2O (R01290, EC 4.2.1.22). Catalysed by cystathionine beta-synthase: 110403445, 110403453.

Betaine biosynthesis, choline => betaine (module M00555, complete in this genome)
(1) Choline => Betaine aldehyde. Choline + Acceptor <=> Betaine aldehyde + Reduced acceptor (R01025, EC 1.1.99.1). Catalysed by choline dehydrogenase: CHDH (110404745).
(2) Betaine aldehyde => Betaine. Betaine aldehyde + NAD+ + H2O <=> Betaine + NADH + 2 H+ (R02565, EC 1.2.1.8). Catalysed by aldehyde dehydrogenase family 7 member A1: ALDH7A1 (110389971). Alternatively: Betaine aldehyde + NADP+ + H2O <=> Betaine + NADPH + 2 H+ (R02566, EC 1.2.1.8). Catalysed by aldehyde dehydrogenase family 7 member A1: ALDH7A1.

Betaine metabolism, animals, betaine => glycine (module M00974, complete in this genome)
(1) Betaine => N,N-Dimethylglycine. Betaine + L-Homocysteine <=> N,N-Dimethylglycine + L-Methionine (R02821, EC 2.1.1.5). Catalysed by betaine-homocysteine S-methyltransferase: 110389382.
(2) N,N-Dimethylglycine => Sarcosine. N,N-Dimethylglycine + Tetrahydrofolate + Electron-transferring flavoprotein <=> Sarcosine + 5,10-Methylenetetrahydrofolate + Reduced electron-transferring flavoprotein (R01565, EC 1.5.8.4). Catalysed by dimethylglycine dehydrogenase: DMGDH (110389379).
(3) Sarcosine => Glycine. Sarcosine + Tetrahydrofolate + Electron-transferring flavoprotein <=> Glycine + 5,10-Methylenetetrahydrofolate + Reduced electron-transferring flavoprotein (R00611, EC 1.5.8.3). Catalysed by sarcosine dehydrogenase: SARDH (110406941).

Further reactions
  L-Cystathionine => L-Cysteine. L-Cystathionine + H2O <=> L-Cysteine + Ammonia + 2-Oxobutanoate (R01001, EC 4.4.1.1). Catalysed by cystathionine gamma-lyase: CTH (110402777).
  5-Methyltetrahydrofolate <=> Tetrahydrofolate. 5-Methyltetrahydrofolate + L-Homocysteine <=> Tetrahydrofolate + L-Methionine (R00946, EC 2.1.1.13). Catalysed by 5-methyltetrahydrofolate--homocysteine methyltransferase: MTR (110395569).
  Tetrahydrofolate <=> 5,10-Methylenetetrahydrofolate. [Protein]-S8-aminomethyldihydrolipoyllysine + Tetrahydrofolate <=> Dihydrolipoylprotein + 5,10-Methylenetetrahydrofolate + Ammonia (R04125, EC 2.1.2.10). Catalysed by glycine cleavage system T protein (aminomethyltransferase): AMT (110405052).
  5,10-Methylenetetrahydrofolate => 5-Methyltetrahydrofolate. 5-Methyltetrahydrofolate + NADP+ <=> 5,10-Methylenetetrahydrofolate + NADPH + H+ (R01224, EC 1.5.1.53). Catalysed by methylenetetrahydrofolate reductase (NADPH): MTHFR (110408579).
  5,10-Methylenetetrahydrofolate <=> Dihydrofolate. dUMP + 5,10-Methylenetetrahydrofolate <=> Dihydrofolate + dTMP (R02101, EC 2.1.1.45). Catalysed by thymidylate synthase: TYMS (110393312).
  Dihydrofolate <=> Tetrahydrofolate. Tetrahydrofolate + NAD+ <=> Dihydrofolate + NADH + H+ (R00936, EC 1.5.1.3). Catalysed by dihydrofolate reductase: DHFR (110389593).
  Dihydrofolate <=> Tetrahydrofolate. Tetrahydrofolate + NADP+ <=> Dihydrofolate + NADPH + H+ (R00939, EC 1.5.1.3). Catalysed by dihydrofolate reductase: DHFR.
  5,10-Methenyltetrahydrofolate => Folinic acid. Folinic acid <=> 5,10-Methenyltetrahydrofolate + H2O (R02300, EC 2.1.2.10). Catalysed by glycine cleavage system T protein (aminomethyltransferase): AMT.
  Folinic acid => 5,10-Methenyltetrahydrofolate. ATP + Folinic acid + H+ <=> ADP + Orthophosphate + 5,10-Methenyltetrahydrofolate (R02301, EC 6.3.3.2). Catalysed by 5-formyltetrahydrofolate cyclo-ligase: MTHFS (110403832).
  5,10-Methenyltetrahydrofolate <=> 5-Formiminotetrahydrofolate. 5-Formiminotetrahydrofolate + H+ <=> 5,10-Methenyltetrahydrofolate + Ammonia (R02302, EC 4.3.1.4). Catalysed by glutamate formiminotransferase / formiminotetrahydrofolate cyclodeaminase: FTCD (110399576).
  5-Formiminotetrahydrofolate <=> Tetrahydrofolate. 5-Formiminotetrahydrofolate + L-Glutamate <=> Tetrahydrofolate + N-Formimino-L-glutamate (R02287, EC 2.1.2.5). Catalysed by glutamate formiminotransferase / formiminotetrahydrofolate cyclodeaminase: FTCD.
  5,10-Methenyltetrahydrofolate => Tetrahydrofolate. 5'-Phosphoribosylglycinamide + 5,10-Methenyltetrahydrofolate + H2O <=> 5'-Phosphoribosyl-N-formylglycinamide + Tetrahydrofolate (R04326, EC 2.1.2.2). Catalysed by phosphoribosylamine--glycine ligase / phosphoribosylglycinamide formyltransferase / phosphoribosylformylglycinamidine cyclo-ligase: 110402500, 110402542.
  Folinic acid => Tetrahydrofolate. Folinic acid + L-Glutamate <=> Tetrahydrofolate + N-Formyl-L-glutamate (R03189, EC 2.1.2.5). Catalysed by glutamate formiminotransferase / formiminotetrahydrofolate cyclodeaminase: FTCD.
  10-Formyltetrahydrofolate => Tetrahydrofolate. 10-Formyltetrahydrofolate + NADP+ + H2O <=> Tetrahydrofolate + CO2 + NADPH + H+ (R00941, EC 1.5.1.6). Catalysed by formyltetrahydrofolate dehydrogenase: ALDH1L2 (110393737).
  10-Formyltetrahydrofolate <=> Tetrahydrofolate. 10-Formyltetrahydrofolate + 5'-Phosphoribosylglycinamide <=> Tetrahydrofolate + 5'-Phosphoribosyl-N-formylglycinamide (R04325, EC 2.1.2.2). Catalysed by phosphoribosylamine--glycine ligase / phosphoribosylglycinamide formyltransferase / phosphoribosylformylglycinamidine cyclo-ligase: 110402500, 110402542.
  10-Formyltetrahydrofolate <=> Tetrahydrofolate. 10-Formyltetrahydrofolate + 1-(5'-Phosphoribosyl)-5-amino-4-imidazolecarboxamide <=> Tetrahydrofolate + 1-(5'-Phosphoribosyl)-5-formamido-4-imidazolecarboxamide (R04560, EC 2.1.2.3). Catalysed by phosphoribosylaminoimidazolecarboxamide formyltransferase / IMP cyclohydrolase: ATIC (110399888).
  Glycine + S-Adenosyl-L-methionine => Sarcosine + S-Adenosyl-L-homocysteine. S-Adenosyl-L-methionine + Glycine <=> S-Adenosyl-L-homocysteine + Sarcosine (R00367, EC 2.1.1.20). Catalysed by glycine N-methyltransferase: GNMT (110395296).
  Folate => Tetrahydrofolate. Tetrahydrofolate + 2 NAD+ <=> Folate + 2 NADH + 2 H+ (R00937, EC 1.5.1.3). Catalysed by dihydrofolate reductase: DHFR.
  Folate => Tetrahydrofolate. Tetrahydrofolate + 2 NADP+ <=> Folate + 2 NADPH + 2 H+ (R00940, EC 1.5.1.3). Catalysed by dihydrofolate reductase: DHFR.
  Folate <=> Dihydrofolate. Dihydrofolate + NAD+ <=> Folate + NADH + H+ (R02235, EC 1.5.1.3). Catalysed by dihydrofolate reductase: DHFR.
  Folate <=> Dihydrofolate. Dihydrofolate + NADP+ <=> Folate + NADPH + H+ (R02236, EC 1.5.1.3). Catalysed by dihydrofolate reductase: DHFR.

Other genes on the map
  GLDC (110390081): glycine dehydrogenase (decarboxylating), mitochondrial isoform X1 [K00281; EC 1.4.4.2]
  DLD (110392389): dihydrolipoyl dehydrogenase, mitochondrial [K00382; EC 1.8.1.4]
  GCSH (110404564): glycine cleavage system H protein, mitochondrial [K02437]

Modules complete in this genome
  Methionine degradation (M00035)
  C1-unit interconversion, eukaryotes (M00141)
  Cysteine biosynthesis, homocysteine + serine => cysteine (M00338)
  Betaine biosynthesis, choline => betaine (M00555)
  Glycine cleavage system (M00621)
  Betaine metabolism, animals, betaine => glycine (M00974)
